3-deoxy-D-manno-octulosonate biosynthesis in Patiriisocius marinus

Class: Carbohydrate biosynthesis. Proteins placed by automatic annotation (unreviewed entries).

Sub-pathway: 3-deoxy-D-manno-octulosonate from D-ribulose 5-phosphate
Step 2 of 3: 3-deoxy-8-phosphooctulonate synthase (EC 2.5.1.55). Genes: kdsA (ULMA_20640, A0A5J4IYB9)
  D-arabinose 5-phosphate + phosphoenolpyruvate + H2O = 3-deoxy-alpha-D-manno-2-octulosonate-8-phosphate + phosphate [RHEA:14053]
